Peptidoglycan biosynthesis in Corynebacterium glaucum

Class: Cell wall biogenesis. Proteins placed by automatic annotation (unreviewed entries).

Member: D-alanine--D-alanine ligase (EC 6.3.2.4). Genes: ddl (CGLAU_05810, A0A1Q2HWG2)
  2 D-alanine + ATP = D-alanyl-D-alanine + ADP + phosphate + H(+) [RHEA:11224]
Member: UDP-N-acetylmuramate dehydrogenase (EC 1.3.1.98). Genes: murB (CGLAU_01130, A0A1Q2HTQ8)
  UDP-N-acetyl-alpha-D-muramate + NADP(+) = UDP-N-acetyl-3-O-(1-carboxyvinyl)-alpha-D-glucosamine + NADPH + H(+) [RHEA:12248]
Member: glutamate racemase (EC 5.1.1.3). Genes: murI (CGLAU_10145, A0A1Q2HYR9)
  L-glutamate = D-glutamate [RHEA:12813]
Member: UDP-N-acetylmuramoyl-L-alanine--D-glutamate ligase (EC 6.3.2.9). Genes: murD (CGLAU_08400, A0A1Q2HXR2)
  UDP-N-acetyl-alpha-D-muramoyl-L-alanine + D-glutamate + ATP = UDP-N-acetyl-alpha-D-muramoyl-L-alanyl-D-glutamate + ADP + phosphate + H(+) [RHEA:16429]
Member: UDP-N-acetylglucosamine 1-carboxyvinyltransferase (EC 2.5.1.7). Genes: murA (CGLAU_10335, A0A1Q2HYT0)
  phosphoenolpyruvate + UDP-N-acetyl-alpha-D-glucosamine = UDP-N-acetyl-3-O-(1-carboxyvinyl)-alpha-D-glucosamine + phosphate [RHEA:18681]
Member: UDP-N-acetylmuramate--L-alanine ligase (EC 6.3.2.8). Genes: murC (CGLAU_08385, A0A1Q2HXR3)
  UDP-N-acetyl-alpha-D-muramate + L-alanine + ATP = UDP-N-acetyl-alpha-D-muramoyl-L-alanine + ADP + phosphate + H(+) [RHEA:23372]
Member: UDP-N-acetylmuramoyl-L-alanyl-D-glutamate--2,6-diaminopimelate ligase (EC 6.3.2.13). Genes: murE (CGLAU_08415, A0A1Q2HXR1)
  UDP-N-acetyl-alpha-D-muramoyl-L-alanyl-D-glutamate + meso-2,6-diaminopimelate + ATP = UDP-N-acetyl-alpha-D-muramoyl-L-alanyl-gamma-D-glutamyl-meso-2,6-diaminopimelate + ADP + phosphate + H(+) [RHEA:23676]
Member: peptidoglycan glycosyltransferase (EC 2.4.99.28). Genes: ftsW2 (CGLAU_08395, A0A1Q2HXS6)
  [GlcNAc-(1->4)-Mur2Ac(oyl-L-Ala-gamma-D-Glu-L-Lys-D-Ala-D-Ala)](n)-di-trans,octa-cis-undecaprenyl diphosphate + beta-D-GlcNAc-(1->4)-Mur2Ac(oyl-L-Ala-gamma-D-Glu-L-Lys-D-Ala-D-Ala)-di-trans,octa-cis-undecaprenyl diphosphate = [GlcNAc-(1->4)-Mur2Ac(oyl-L-Ala-gamma-D-Glu-L-Lys-D-Ala-D-Ala)](n+1)-di-trans,octa-cis-undecaprenyl diphosphate + di-trans,octa-cis-undecaprenyl diphosphate + H(+) [RHEA:23708]
Member: UDP-N-acetylmuramoyl-tripeptide--D-alanyl-D-alanine ligase (EC 6.3.2.10). Genes: murF (CGLAU_08410, A0A1Q2HXP8)
  D-alanyl-D-alanine + UDP-N-acetyl-alpha-D-muramoyl-L-alanyl-gamma-D-glutamyl-meso-2,6-diaminopimelate + ATP = UDP-N-acetyl-alpha-D-muramoyl-L-alanyl-gamma-D-glutamyl-meso-2,6-diaminopimeloyl-D-alanyl-D-alanine + ADP + phosphate + H(+) [RHEA:28374]
Member: phospho-N-acetylmuramoyl-pentapeptide-transferase (EC 2.7.8.13). Genes: mraY (CGLAU_08405, A0A1Q2HXP6)
  UDP-N-acetyl-alpha-D-muramoyl-L-alanyl-gamma-D-glutamyl-meso-2,6-diaminopimeloyl-D-alanyl-D-alanine + di-trans,octa-cis-undecaprenyl phosphate = di-trans,octa-cis-undecaprenyl diphospho-N-acetyl-alpha-D-muramoyl-L-alanyl-D-glutamyl-meso-2,6-diaminopimeloyl-D-alanyl-D-alanine + UMP [RHEA:28386]
Member: undecaprenyldiphospho-muramoylpentapeptide beta-N-acetylglucosaminyltransferase (EC 2.4.1.227). Genes: murG1 (CGLAU_08390, A0A1Q2HXS8)
  di-trans,octa-cis-undecaprenyl diphospho-N-acetyl-alpha-D-muramoyl-L-alanyl-D-glutamyl-meso-2,6-diaminopimeloyl-D-alanyl-D-alanine + UDP-N-acetyl-alpha-D-glucosamine = di-trans,octa-cis-undecaprenyl diphospho-[N-acetyl-alpha-D-glucosaminyl-(1->4)]-N-acetyl-alpha-D-muramoyl-L-alanyl-D-glutamyl-meso-2,6-diaminopimeloyl-D-alanyl-D-alanine + UDP + H(+) [RHEA:31227]
Member: lipid II isoglutaminyl synthase (glutamine-hydrolyzing) (EC 6.3.5.13); glutaminase (EC 3.5.1.2). Genes: gatD (CGLAU_00670, A0A1Q2HTG4)
  beta-D-GlcNAc-(1->4)-Mur2Ac(oyl-L-Ala-gamma-D-Glu-L-Lys-D-Ala-D-Ala)-di-trans,octa-cis-undecaprenyl diphosphate + L-glutamine + ATP + H2O = beta-D-GlcNAc-(1->4)-Mur2Ac(oyl-L-Ala-D-isoglutaminyl-L-Lys-D-Ala-D-Ala)-di-trans,octa-cis-undecaprenyl diphosphate + L-glutamate + ADP + phosphate + H(+) [RHEA:57928]
  L-glutamine + H2O = L-glutamate + NH4(+) [RHEA:15889]
Member: lipid II isoglutaminyl synthase (glutamine-hydrolyzing) (EC 6.3.5.13). Genes: murT (CGLAU_00675, A0A1Q2HTI7)
  beta-D-GlcNAc-(1->4)-Mur2Ac(oyl-L-Ala-gamma-D-Glu-L-Lys-D-Ala-D-Ala)-di-trans,octa-cis-undecaprenyl diphosphate + L-glutamine + ATP + H2O = beta-D-GlcNAc-(1->4)-Mur2Ac(oyl-L-Ala-D-isoglutaminyl-L-Lys-D-Ala-D-Ala)-di-trans,octa-cis-undecaprenyl diphosphate + L-glutamate + ADP + phosphate + H(+) [RHEA:57928]
  beta-D-GlcNAc-(1->4)-Mur2Ac(oyl-L-Ala-gamma-D-Glu-L-Lys-D-Ala-D-Ala)-di-trans,octa-cis-undecaprenyl diphosphate + ATP = beta-D-GlcNAc-(1->4)-Mur2Ac(oyl-L-Ala-gamma-D-O-P-Glu-L-Lys-D-Ala-D-Ala)-di-trans,octa-cis-undecaprenyl diphosphate + ADP [RHEA:59488]
  beta-D-GlcNAc-(1->4)-Mur2Ac(oyl-L-Ala-gamma-D-O-P-Glu-L-Lys-D-Ala-D-Ala)-di-trans,octa-cis-undecaprenyl diphosphate + NH4(+) = beta-D-GlcNAc-(1->4)-Mur2Ac(oyl-L-Ala-D-isoglutaminyl-L-Lys-D-Ala-D-Ala)-di-trans,octa-cis-undecaprenyl diphosphate + phosphate + H(+) [RHEA:57932]
Other members. Genes: CGLAU_02105 (A0A1Q2HU76), lppS (CGLAU_10080, A0A1Q2HYQ9)
